A KEGG organism pathway
Organism: Neogale vison (American mink) (Eukaryotes > Animals > Mammals > Carnivora)
Derived from the reference map by orthology, which does not show that the pathway is active here.

## Interactions and regulation (reference wiring, genes placed by orthology)
- Key: -> activation, -| inhibition, => induced expression, =| repressed expression, --- binding, -+- dissociation, ..> indirect effect, -/- lost interaction, ... state change.
- Nicotine -> 122893809 [CHRNA7]; CHRNA4/CHRNB2; CHRNA3/CHRNB4; CHRNA3/CHRNB2
- CHRNA4/CHRNB2 -> JAK2
- JAK2 -> STAT3
- STAT3 => IKBKE; CCND1
- 122893809 [CHRNA7] -> ARRB2/ARRB1; JAK2
- ARRB2/ARRB1 -> SRC
- SRC -> RAF1
- RAF1 -> RB1
- RB1 -/- E2F1
- E2F1 => BIRC5; XIAP; CDC6; CDC25A
- 4-(N-Nitrosomethylamino)-1-(3-pyridyl)-1-butanone -> 122893809 [CHRNA7]; CHRNA4/CHRNB2; CHRNA3/CHRNB4; CHRNA3/CHRNB2
- N'-Nitrosonornicotine -> 122893809 [CHRNA7]; CHRNA4/CHRNB2; CHRNA3/CHRNB4; CHRNA3/CHRNB2
- Calcium cation -> PIK3CD group (PIK3CD, PIK3CA, PIK3CB, PIK3R3, PIK3R2, PIK3R1); HRAS group (HRAS, KRAS, NRAS, 122899136 [NRAS])
- PIK3CD group -> Phosphatidylinositol-3,4,5-trisphosphate
- Phosphatidylinositol-3,4,5-trisphosphate -> AKT1/AKT2/AKT3
- AKT1/AKT2/AKT3 -> MTOR; NFKB1/RELA; BIRC5
- HRAS group -> RAF1
- RAF1 -> MAP2K1/MAP2K2 (phosphorylation)
- MAP2K1/MAP2K2 -> MAPK3/MAPK1 (phosphorylation)
- MAPK3/MAPK1 -> FOS; JUN; MYC; BCL2
- Serotonin -> PRKCA/PRKCB/PRKCG (indirect effect)
- PRKCA/PRKCB/PRKCG -> RAF1
- Bombesin -> PRKCA/PRKCB/PRKCG (indirect effect)
- L-Adrenaline -> ADRB1/ADRB2/122919270 [ADRB3]
- ADRB1/ADRB2/122919270 [ADRB3] -> 122915932 [GNAS]/122915933 [GNAS]; GNAI3/GNAI1/GNAI2
- GNAI3/GNAI1/GNAI2 -> PIK3CD group
- AKT1/AKT2/AKT3 -| BAD (phosphorylation)
- 122915932 [GNAS]/122915933 [GNAS] -> ADCY1 group (ADCY1, ADCY2, ADCY3, ADCY4, ADCY5, ADCY6, ADCY7, ADCY8, ADCY9)
- ADCY1 group -> 3',5'-Cyclic AMP
- 3',5'-Cyclic AMP -> PRKACB/PRKACA
- PRKACB/PRKACA -> CREB1 group (CREB1, ATF2, ATF4, CREB3L2, CREB3L3, CREB3L1, CREB3, CREB3L4, CREB5, ATF6B) (phosphorylation)
- L-Noradrenaline -> ADRB1/ADRB2/122919270 [ADRB3]
- Nicotine -> ADRB1/ADRB2/122919270 [ADRB3]; CHRNA9
- CHRNA9 -> PIK3CD group
- PIK3CD group -> RPS6KA3 group (RPS6KA3, RPS6KA6, RPS6KA1, RPS6KA2)
- AKT1/AKT2/AKT3 -> ESR1/ESR2 (phosphorylation)
- RPS6KA3 group -> ESR1/ESR2
- 4-(N-Nitrosomethylamino)-1-(3-pyridyl)-1-butanone -> ADRB1/ADRB2/122919270 [ADRB3]; CHRNA9
- Bisphenol A -> ESR1/ESR2
- ESR1/ESR2 -> SRC
- SRC -> HRAS group
- MAPK3/MAPK1 -> ESR1/ESR2 (phosphorylation)
- Estradiol-17beta -> ESR1/ESR2
- Bisphenol A -> EGFR
- EGFR -> GRB2
- GRB2 -> SOS2/SOS1
- SOS2/SOS1 -> HRAS group
- the complex of VDR/FOS/JUN + ESR1/ESR2 => CHRNA9; CCND3
- Arsenite/Sodium arsenite -> EGFR
- EGFR -> PIK3CD group
- AKT1/AKT2/AKT3 -> MTOR (indirect effect)
- MTOR -| EIF4EBP1 (phosphorylation)
- MTOR -> RPS6KB1/RPS6KB2 (phosphorylation)
- Progesterone -> PAQR7/PAQR8/122893333 [PAQR5]; PGR; AR
- PAQR7/PAQR8/122893333 [PAQR5] -> PIK3CD group
- Medroxyprogesterone acetate -> PAQR7/PAQR8/122893333 [PAQR5]; the complex of PGR + SRC; PGR; AR
- the complex of PGR + SRC -> PIK3CD group; GRB2
- PGR => CCND1; TNFSF11; STAT5A/122906198 [STAT5B]; BCL6; KLF5; KLF4; WNT1; NOTCH2; JAG1
- ESR1/ESR2 => EGF; FGF20 group (FGF20, FGF5, FGF17, FGF6, FGF18, FGF7, FGF16, FGF8, FGF10, FGF9, FGF22, FGF3, FGF4); DLL4/DLL1/DLL3
- 2,3,7,8-Tetrachlorodibenzodioxin -> AHR
- Benzo[a]pyrene -> AHR
- Hexachlorobenzene -> AHR
- 3,3',4,4',5-Pentachlorobiphenyl -> AHR
- DDT -> NR1I3
- the complex of AHR + ARNT => 122893452 [CYP1A1]; 122915146 [CYP1B1]; EPHX1 group (EPHX1, EPHX2, EPHX3, EPHX4); MGST1 group (MGST1, GSTM3, GSTO1, MGST3, MGST2, 122899711 [GST], 122900299 [GST], 122900300 [GST], 122901095 [GST], 122902020 [GST], 122903212 [GST], 122903213 [GST], 122903214 [GST], 122903215 [GST], 122909124 [GST], 122909140 [GST], 122909151 [GST], 122917705 [GST]); 122890525 [UGT] group (122890525 [UGT], 122890535 [UGT], 122890541 [UGT], 122902436 [UGT], 122919217 [UGT]); 122912057 [CYP2B]/122912058 [CYP2B]
- Bis(2-ethylhexyl)phthalate -> PPARA
- Di(2-ethylhexyl) adipate -> PPARA
- Nafenopin -> PPARA
- Clofibrate -> PPARA
- Phenobarbital -> NR1I3
- Gemfibrozil -> PPARA
- Trichloroacetate -> PPARA
- the complex of NR1I3 + RXRA/RXRB/RXRG => 122912057 [CYP2B]/122912058 [CYP2B]; 122895350 [CYP3A] group (122895350 [CYP3A], 122895351 [CYP3A], 122895359 [CYP3A], 122895360 [CYP3A]); 122893452 [CYP1A1]/122893016 [CYP1A2]
- PPARA --- RXRA/RXRB/RXRG

## Genes
- 122890525: UDP-glucuronosyltransferase 2B31-like isoform X1 [K00699; EC 2.4.1.17]
- 122890535: UDP-glucuronosyltransferase 2B31-like isoform X1 [K00699; EC 2.4.1.17]
- 122890541: UDP-glucuronosyltransferase 2B31-like isoform X1 [K00699; EC 2.4.1.17]
- 122902436: UDP-glucuronosyltransferase 1A1-like isoform X1 [K00699; EC 2.4.1.17]
- 122919217: UDP-glucuronosyltransferase 2A2 isoform X1 [K00699; EC 2.4.1.17]
- MGST1 (122891708): microsomal glutathione S-transferase 1 [K00799; EC 2.5.1.18]
- GSTM3 (122898785): glutathione S-transferase Mu 3 [K00799; EC 2.5.1.18]
- 122899711: glutathione S-transferase A2 [K00799; EC 2.5.1.18]
- 122900299: glutathione S-transferase Mu 4 isoform X1 [K00799; EC 2.5.1.18]
- 122900300: glutathione S-transferase Mu 1 [K00799; EC 2.5.1.18]
- GSTO1 (122901094): glutathione S-transferase omega-1 [K00799; EC 2.5.1.18]
- 122901095: glutathione S-transferase omega-2 isoform X1 [K00799; EC 2.5.1.18]
- 122902020: glutathione S-transferase theta-2B-like [K00799; EC 2.5.1.18]
- 122903212: glutathione S-transferase theta-1-like [K00799; EC 2.5.1.18]
- 122903213: glutathione S-transferase theta-4 [K00799; EC 2.5.1.18]
- 122903214: glutathione S-transferase theta-1 [K00799; EC 2.5.1.18]
- 122903215: glutathione S-transferase theta-3-like [K00799; EC 2.5.1.18]
- 122909124: LOW QUALITY PROTEIN: glutathione S-transferase-like [K00799; EC 2.5.1.18]
- 122909140: glutathione S-transferase A4-like [K00799; EC 2.5.1.18]
- 122909151: glutathione S-transferase A4 [K00799; EC 2.5.1.18]
- 122917705: glutathione S-transferase omega-1-like [K00799; EC 2.5.1.18]
- MGST3 (122918402): microsomal glutathione S-transferase 3 [K00799; EC 2.5.1.18]
- MGST2 (122919175): microsomal glutathione S-transferase 2 [K00799; EC 2.5.1.18]
- PIK3CD (122899425): phosphatidylinositol 4,5-bisphosphate 3-kinase catalytic subunit delta isoform isoform X1 [K00922; EC 2.7.1.153]
- PIK3CA (122908712): phosphatidylinositol 4,5-bisphosphate 3-kinase catalytic subunit alpha isoform [K00922; EC 2.7.1.153]
- PIK3CB (122908899): phosphatidylinositol 4,5-bisphosphate 3-kinase catalytic subunit beta isoform [K00922; EC 2.7.1.153]
- EPHX1 (122918688): epoxide hydrolase 1 [K01253; EC 3.3.2.9]
- BAD (122913061): bcl2-associated agonist of cell death [K02158]
- BCL2 (122902835): apoptosis regulator Bcl-2 isoform X1 [K02161]
- CDC6 (122906283): cell division control protein 6 homolog [K02213]
- NFKB1 (122889330): nuclear factor NF-kappa-B p105 subunit isoform X1 [K02580]
- PIK3R3 (122899916): phosphatidylinositol 3-kinase regulatory subunit gamma [K02649]
- PIK3R2 (122909588): phosphatidylinositol 3-kinase regulatory subunit beta [K02649]
- PIK3R1 (122918946): phosphatidylinositol 3-kinase regulatory subunit alpha isoform X1 [K02649]
- PRKCA (122906063): protein kinase C alpha type [K02677; EC 2.7.11.13]
- HRAS (122913220): GTPase HRas isoform X1 [K02833]
- SOS2 (122894274): son of sevenless homolog 2 isoform X1 [K03099]
- SOS1 (122915138): son of sevenless homolog 1 isoform X1 [K03099]
- WNT1 (122891308): wingless-type MMTV integration site family, member 1 [K03209]
- HSP90AA1 (122892921): heat shock protein HSP 90-alpha [K04079]
- 122900394: heat shock protein HSP 90-beta-like [K04079]
- HSP90AB1 (122908716): heat shock protein HSP 90-beta [K04079]
- 122912303: heat shock protein HSP 90-alpha-like [K04079]
- 122918447: heat shock protein HSP 90-alpha-like [K04079]
- ADRB1 (122901128): beta-1 adrenergic receptor [K04141]
- ADRB2 (122894275): beta-2 adrenergic receptor [K04142]
- 122919270: adrenergic receptor beta-3 [K04143]
- CACNA1A (122909666): voltage-dependent P/Q-type calcium channel subunit alpha-1A [K04344]
- PRKACB (122900129): cAMP-dependent protein kinase catalytic subunit beta isoform X1 [K04345; EC 2.7.11.11]
- PRKACA (122909651): cAMP-dependent protein kinase catalytic subunit alpha [K04345; EC 2.7.11.11]
- EGF (122889261): pro-epidermal growth factor isoform X1 [K04357]
- FGF20 (122889097): fibroblast growth factor 20 [K04358]
- FGF5 (122889210): fibroblast growth factor 5 [K04358]
- FGF17 (122889792): fibroblast growth factor 17 isoform X1 [K04358]
- FGF6 (122891954): fibroblast growth factor 6 [K04358]
- FGF18 (122892906): fibroblast growth factor 18 isoform X1 [K04358]
- FGF7 (122893729): fibroblast growth factor 7 isoform X1 [K04358]
- FGF16 (122897137): fibroblast growth factor 16 [K04358]
- FGF8 (122898999): fibroblast growth factor 8 isoform X1 [K04358]
- FGF10 (122902211): fibroblast growth factor 10 [K04358]
- FGF9 (122906918): fibroblast growth factor 9 [K04358]
- FGF22 (122909984): fibroblast growth factor 22 isoform X1 [K04358]
- FGF3 (122913721): fibroblast growth factor 3 [K04358]
- FGF4 (122914602): fibroblast growth factor 4 [K04358]
- EGFR (122904647): epidermal growth factor receptor [K04361; EC 2.7.10.1]
- GRB2 (122905991): growth factor receptor-bound protein 2 [K04364]
- RAF1 (122909192): RAF proto-oncogene serine/threonine-protein kinase isoform X1 [K04366; EC 2.7.11.1]
- MAP2K1 (122892965): dual specificity mitogen-activated protein kinase kinase 1 [K04368; EC 2.7.12.2]
- MAP2K2 (122909871): dual specificity mitogen-activated protein kinase kinase 2 [K04369; EC 2.7.12.2]
- MAPK3 (122895342): mitogen-activated protein kinase 3 [K04371; EC 2.7.11.24]
- MAPK1 (122903200): mitogen-activated protein kinase 1 [K04371; EC 2.7.11.24]
- RPS6KA3 (122897429): ribosomal protein S6 kinase alpha-3 isoform X1 [K04373; EC 2.7.11.1]
- RPS6KA6 (122897556): ribosomal protein S6 kinase alpha-6 isoform X1 [K04373; EC 2.7.11.1]
- RPS6KA1 (122899613): ribosomal protein S6 kinase alpha-1 isoform X1 [K04373; EC 2.7.11.1]
- RPS6KA2 (122902642): ribosomal protein S6 kinase alpha-2 isoform X1 [K04373; EC 2.7.11.1]
- ATF4 (122891883): cyclic AMP-dependent transcription factor ATF-4 [K04374]
- MYC (122904298): myc proto-oncogene protein [K04377]
- FOS (122893478): proto-oncogene c-Fos [K04379]
- ARRB2 (122906677): beta-arrestin-2 isoform X1 [K04439]
- ARRB1 (122912577): beta-arrestin-1 isoform X1 [K04439]
- JAK2 (122917753): tyrosine-protein kinase JAK2 [K04447; EC 2.7.10.2]
- JUN (122900023): transcription factor AP-1 [K04448]
- ATF2 (122902614): cyclic AMP-dependent transcription factor ATF-2 isoform X1 [K04450]
- AKT1 (122894172): RAC-alpha serine/threonine-protein kinase [K04456; EC 2.7.11.1]
- AKT2 (122912036): RAC-beta serine/threonine-protein kinase isoform X1 [K04456; EC 2.7.11.1]
- AKT3 (122918524): RAC-gamma serine/threonine-protein kinase isoform X1 [K04456; EC 2.7.11.1]
- CCND1 (122913270): G1/S-specific cyclin-D1 [K04503]
- GNAI3 (122900295): guanine nucleotide-binding protein G(i) subunit alpha-3 [K04630]
- GNAI1 (122904758): guanine nucleotide-binding protein G(i) subunit alpha-1 isoform X1 [K04630]
- GNAI2 (122909406): guanine nucleotide-binding protein G(i) subunit alpha-2 [K04630]
- 122915932: guanine nucleotide-binding protein G(s) subunit alpha [K04632]
- 122915933: guanine nucleotide-binding protein G(s) subunit alpha [K04632]
- RPS6KB1 (122906505): ribosomal protein S6 kinase beta-1 isoform X1 [K04688; EC 2.7.11.1]
- RPS6KB2 (122913186): ribosomal protein S6 kinase beta-2 isoform X1 [K04688; EC 2.7.11.1]
- STAT3 (122906196): signal transducer and activator of transcription 3 isoform X1 [K04692]
- XIAP (122896474): E3 ubiquitin-protein ligase XIAP [K04725; EC 2.3.2.27]
- RELA (122913121): transcription factor p65 [K04735]
- CHRNA3 (122893549): neuronal acetylcholine receptor subunit alpha-3 [K04805]
- CHRNA4 (122915518): neuronal acetylcholine receptor subunit alpha-4 [K04806]
- 122893809: nicotinic acetylcholine receptor alpha-7 [K04809]
- CHRNA9 (122889255): nicotinic acetylcholine receptor alpha-9 [K04810]
- CHRNB2 (122918788): neuronal acetylcholine receptor subunit beta-2 [K04813]
- CHRNB4 (122892973): neuronal acetylcholine receptor subunit beta-4 [K04815]
- CACNA1B (122917048): voltage-dependent N-type calcium channel subunit alpha-1B isoform X1 [K04849]
- CACNA1C (122892214): voltage-dependent L-type calcium channel subunit alpha-1C [K04850]
- CACNA1D (122909338): voltage-dependent L-type calcium channel subunit alpha-1D isoform X1 [K04851]
- CACNA1F (122897554): voltage-dependent L-type calcium channel subunit alpha-1F isoform X1 [K04853]
- CACNA1S (122918773): voltage-dependent L-type calcium channel subunit alpha-1S [K04857]
- VEGFA (122901177): vascular endothelial growth factor A [K05448]
- TNFSF11 (122907860): tumor necrosis factor ligand superfamily member 11 [K05473]
- SRC (122916091): proto-oncogene tyrosine-protein kinase Src isoform X1 [K05704; EC 2.7.10.2]
- CREB1 (122902244): cyclic AMP-responsive element-binding protein 1 isoform X1 [K05870]
- DLL4 (122893892): delta [K06051]
- DLL1 (122896266): delta [K06051]
- DLL3 (122913917): delta [K06051]
- JAG1 (122916264): jagged-1 [K06052]
- RB1 (122907082): retinoblastoma-associated protein [K06618]
- CDC25A (122909467): M-phase inducer phosphatase 1 isoform X1 [K06645; EC 3.1.3.48]
- MTOR (122899446): serine/threonine-protein kinase mTOR [K07203; EC 2.7.11.1]
- EIF4EBP1 (122889886): eukaryotic translation initiation factor 4E-binding protein 1 [K07205]
- IKBKE (122918861): inhibitor of nuclear factor kappa-B kinase subunit epsilon isoform X1 [K07211; EC 2.7.11.10]
- PPARA (122892035): peroxisome proliferator-activated receptor alpha [K07294]
- 122893452: cytochrome P450 1A1 [K07408; EC 1.14.14.1]
- 122893016: cytochrome P450 1A2-like isoform X1 [K07409; EC 1.14.14.1]
- 122915146: cytochrome P450 1B1 [K07410; EC 1.14.14.1]
- 122912057: cytochrome P450 2B11-like [K07412; EC 1.14.14.1]
- 122912058: cytochrome P450 2B11 [K07412; EC 1.14.14.1]
- 122895350: cytochrome P450 3A12-like [K07424; EC 1.14.14.1]
- 122895351: cytochrome P450 3A12-like isoform X1 [K07424; EC 1.14.14.1]
- 122895359: cytochrome P450 3A12 [K07424; EC 1.14.14.1]
- 122895360: cytochrome P450 3A12-like [K07424; EC 1.14.14.1]
- KRAS (122892446): GTPase KRas isoform X1 [K07827]
- 122899136: LOW QUALITY PROTEIN: GTPase NRas-like [K07828]
- NRAS (122900359): GTPase NRas [K07828]
- ADCY1 (122904661): adenylate cyclase type 1 [K08041; EC 4.6.1.1]
- ADCY2 (122896073): adenylate cyclase type 2 [K08042; EC 4.6.1.1]
- ADCY3 (122915263): adenylate cyclase type 3 [K08043; EC 4.6.1.1]
- ADCY4 (122893638): adenylate cyclase type 4 [K08044; EC 4.6.1.1]
- ADCY5 (122908870): adenylate cyclase type 5 isoform X1 [K08045; EC 4.6.1.1]
- ADCY6 (122892410): adenylate cyclase type 6 [K08046; EC 4.6.1.1]
- ADCY7 (122911463): adenylate cyclase type 7 isoform X1 [K08047; EC 4.6.1.1]
- ADCY8 (122904294): adenylate cyclase type 8 [K08048; EC 4.6.1.1]
- ADCY9 (122895879): adenylate cyclase type 9 [K08049; EC 4.6.1.1]
- RXRA (122917108): retinoic acid receptor RXR-alpha isoform X1 [K08524]
- RXRB (122910933): retinoic acid receptor RXR-beta isoform X1 [K08525]
- RXRG (122918089): retinoic acid receptor RXR-gamma isoform X1 [K08526]
- VDR (122891522): vitamin D3 receptor [K08539]
- NR1I3 (122918376): nuclear receptor subfamily 1 group I member 3 [K08541]
- ESR1 (122903255): estrogen receptor [K08550]
- ESR2 (122893461): estrogen receptor beta [K08551]
- PGR (122912458): progesterone receptor isoform X1 [K08556]
- AR (122896364): androgen receptor [K08557]
- EPHX2 (122889650): bifunctional epoxide hydrolase 2 [K08726; EC 3.3.2.10, 3.1.3.76]
- BIRC5 (122905937): baculoviral IAP repeat-containing protein 5 [K08731]
- CREB5 (122904940): cyclic AMP-responsive element-binding protein 5 isoform X1 [K09047]
- CREB3L2 (122905111): cyclic AMP-responsive element-binding protein 3-like protein 2 isoform X1 [K09048]
- CREB3L3 (122910819): cyclic AMP-responsive element-binding protein 3-like protein 3 isoform X1 [K09048]
- CREB3L1 (122912878): cyclic AMP-responsive element-binding protein 3-like protein 1 [K09048]
- CREB3 (122917481): cyclic AMP-responsive element-binding protein 3 isoform X1 [K09048]
- CREB3L4 (122918221): cyclic AMP-responsive element-binding protein 3-like protein 4 isoform X1 [K09048]
- ATF6B (122911345): cyclic AMP-dependent transcription factor ATF-6 beta [K09049]
- AHR (122904876): aryl hydrocarbon receptor [K09093]
- ARNT (122900431): aryl hydrocarbon receptor nuclear translocator isoform X1 [K09097]
- KLF5 (122907147): Krueppel-like factor 5 isoform X1 [K09206]
- HSP90B1 (122891090): endoplasmin [K09487]
- 122897962: endoplasmin [K09487]
- CCND3 (122908116): G1/S-specific cyclin-D3 isoform X1 [K10152]
- STAT5A (122906197): signal transducer and activator of transcription 5A [K11223]
- 122906198: signal transducer and activator of transcription 5B isoform X1 [K11224]
- KPNB1 (122906641): importin subunit beta-1 isoform X1 [K14293]
- KPNA6 (122899691): importin subunit alpha-7 [K15042]
- KPNA5 (122907231): importin subunit alpha-6 isoform X1 [K15042]
- 122912209: importin subunit alpha-7-like [K15042]
- 122890890: importin subunit alpha-1-like [K15043]
- 122894419: importin subunit alpha-1-like [K15043]
- KPNA7 (122895852): importin subunit alpha-8 [K15043]
- 122898902: importin subunit alpha-1-like [K15043]
- 122901995: importin subunit alpha-1 [K15043]
- KPNA2 (122906070): importin subunit alpha-1 [K15043]
- BCL6 (122908794): B-cell lymphoma 6 protein isoform X1 [K15618]
- PTGES3 (122892682): prostaglandin E synthase 3 [K15730; EC 5.3.99.3]
- E2F1 (122916153): transcription factor E2F1 [K17454]
- AIPL1 (122907743): AH receptor-interacting protein [K17767]
- AIP (122913191): AH receptor-interacting protein [K17767]
- KLF4 (122917374): Krueppel-like factor 4 isoform X1 [K17846]
- FGF2 (122890262): LOW QUALITY PROTEIN: fibroblast growth factor 2 [K18497]
- PRKCB (122895627): protein kinase C beta type isoform X1 [K19662; EC 2.7.11.13]
- PRKCG (122911685): protein kinase C gamma type [K19663; EC 2.7.11.13]
- NOTCH2 (122900397): Notch 2 [K20994]
- EPHX3 (122910723): epoxide hydrolase 3 [K22368; EC 3.3.2.10]
- EPHX4 (122900192): epoxide hydrolase 4 [K22369; EC 3.3.-.-]
- KPNA3 (122907071): importin subunit alpha-4/3 [K23583]
- KPNA4 (122908657): importin subunit alpha-4/3 [K23583]
- KPNA1 (122908881): importin subunit alpha-5 [K23940]
- PAQR7 (122899598): membrane progestin receptor alpha [K25039]
- PAQR8 (122909097): membrane progestin receptor beta [K25040]
- 122893333: membrane progestin receptor gamma [K25041]

Name of this pathway: Chemical carcinogenesis - receptor activation - Neogale vison (American mink)
KEGG pathway nvs05207
Class: Human Diseases > Cancer: overview
